# Coenzyme metabolism > iron-sulfur cluster assembly machinery > cytosolic CIA system > transfer phase > assembly factor (CIA1)

Organism: Pisum sativum
Source: MapMan bin assignment (PLAZA 5.0)

Genes assigned to this bin (1):
- Psat3g033480

Identifier: 7.11.3.2.1
Parent bin: Coenzyme metabolism > iron-sulfur cluster assembly machinery > cytosolic CIA system > transfer phase
